Pathway: Chloroalkane and chloroalkene degradation - Aquipseudomonas campi
KEGG pathway pcam00625
Organism: Aquipseudomonas campi (Prokaryotes > Bacteria > other Gammaproteobacteria > Aquipseudomonas)
Genes are placed on KEGG's reference pathway by orthology. The organism may not use every step.
Class: Metabolism > Xenobiotics biodegradation and metabolism

Reactions:
  trans-3-Chloro-2-propene-1-ol => trans-3-Chloroallyl aldehyde. trans-3-Chloro-2-propene-1-ol + NAD+ <=> trans-3-Chloroallyl aldehyde + NADH + H+ (R05233, EC 1.1.1.1). Catalysed by S-(hydroxymethyl)glutathione dehydrogenase / alcohol dehydrogenase: HNE05_12855.
  cis-3-Chloro-2-propene-1-ol => cis-3-Chloroallyl aldehyde. cis-3-Chloro-2-propene-1-ol + NAD+ <=> cis-3-Chloroallyl aldehyde + NADH + H+ (R05234, EC 1.1.1.1). Catalysed by S-(hydroxymethyl)glutathione dehydrogenase / alcohol dehydrogenase: HNE05_12855.
